EMBL GEMs Microvirga lotononidis WSM3557: PHAs Metabolism
Organism: Microvirga lotononidis WSM3557
24 reactions and 2 genes.
The model file names no subsystems; reactions are grouped by the subsystem or pathway that their identifiers have in BiGG, VMH, KEGG or MetaCyc, so a group may be only a fragment of its pathway.

1. 3 Hydroxyacyl ACPCoA Transacylase
   (R)-3-Hydroxydecanoyl-[acyl-carrier protein] + CoA <=> Acyl carrier protein + (R)-Hydroxydecanoyl-CoA  (cytosol)

2. 3 Hydroxyacyl ACPCoA Transacylase
   (R)-3-Hydroxydodecanoyl-[acyl-carrier protein] + CoA <=> Acyl carrier protein + (R)-3-Hydroxydodecanoyl-CoA  (cytosol)

3. 3 Hydroxyacyl ACPCoA Transacylase
   (R)-3-Hydroxytetradecanoyl-[acyl-carrier protein] + CoA <=> Acyl carrier protein + (R)-3-hydroxytetradecanoyl-coa  (cytosol)

4. 3 Hydroxyacyl ACPCoA Transacylase
   (R)-3-Hydroxyhexanoyl-[acyl-carrier protein] + CoA <=> Acyl carrier protein + (R)-Hydroxyhexanoyl-CoA  (cytosol)

5. 3 Hydroxyacyl ACPCoA Transacylase
   (R)-3-Hydroxyoctanoyl-[acyl-carrier protein] + CoA <=> Acyl carrier protein + (R)-Hydroxyoctanoyl-CoA  (cytosol)

6. PHAPC80
   (R)-Hydroxyoctanoyl-CoA + Medium-chain length Polyhydroxyalkanoate growing. => CoA + C8:0-Medium-chain length Polyhydroxyalkanoate.  (cytosol)
   Genes: WP_009491520.1

7. DPHAPC80
   CoA + C8:0-Medium-chain length Polyhydroxyalkanoate. => (R)-Hydroxyoctanoyl-CoA + Medium-chain length Polyhydroxyalkanoate growing.  (cytosol)

8. 3R  3 Hydroxyacyl CoANADP oxidoreductase, EC 1.1.1.36
   3-Oxooctanoyl-CoA + H+ + NADPH <=> NADP+ + (R)-Hydroxyoctanoyl-CoA  (cytosol)
   Genes: WP_009764364.1

9. PHAPC100
   (R)-Hydroxydecanoyl-CoA + Medium-chain length Polyhydroxyalkanoate growing. => CoA + C10:0-Medium-chain length Polyhydroxyalkanoate.  (cytosol)
   Genes: WP_009491520.1

10. DPHAPC100
   CoA + C10:0-Medium-chain length Polyhydroxyalkanoate. => (R)-Hydroxydecanoyl-CoA + Medium-chain length Polyhydroxyalkanoate growing.  (cytosol)

11. 3R  3 Hydroxyacyl CoANADP oxidoreductase, EC 1.1.1.36
   3-Oxodecanoyl-CoA + H+ + NADPH <=> NADP+ + (R)-Hydroxydecanoyl-CoA  (cytosol)
   Genes: WP_009764364.1

12. PHAPC120
   (R)-3-Hydroxydodecanoyl-CoA + Medium-chain length Polyhydroxyalkanoate growing. => CoA + C12:0-Medium-chain length Polyhydroxyalkanoate.  (cytosol)
   Genes: WP_009491520.1

13. DPHAPC120
   CoA + C12:0-Medium-chain length Polyhydroxyalkanoate. => (R)-3-Hydroxydodecanoyl-CoA + Medium-chain length Polyhydroxyalkanoate growing.  (cytosol)

14. R  Hydroxyacyl CoANADP oxidoreductase
   3-Oxododecanoyl-CoA + H+ + NADPH <=> NADP+ + (R)-3-Hydroxydodecanoyl-CoA  (cytosol)
   Genes: WP_009764364.1

15. PHAPC121
   (R)-Hydroxydodecanoyl-5-en-CoA + Medium-chain length Polyhydroxyalkanoate growing. => CoA + C12:1-Medium-chain length Polyhydroxyalkanoate.  (cytosol)
   Genes: WP_009491520.1

16. DPHAPC121
   CoA + C12:1-Medium-chain length Polyhydroxyalkanoate. => (R)-Hydroxydodecanoyl-5-en-CoA + Medium-chain length Polyhydroxyalkanoate growing.  (cytosol)

17. PHAPC140
   (R)-3-hydroxytetradecanoyl-coa + Medium-chain length Polyhydroxyalkanoate growing. => CoA + C14:0-Medium-chain length Polyhydroxyalkanoate.  (cytosol)
   Genes: WP_009491520.1

18. DPHAPC140
   CoA + C14:0-Medium-chain length Polyhydroxyalkanoate. => (R)-3-hydroxytetradecanoyl-coa + Medium-chain length Polyhydroxyalkanoate growing.  (cytosol)

19. 3R  3 Hydroxyacyl CoANADP oxidoreductase, EC 1.1.1.36
   3-Oxotetradecanoyl-CoA + H+ + NADPH <=> NADP+ + (R)-3-hydroxytetradecanoyl-coa  (cytosol)
   Genes: WP_009764364.1

20. PHAPC141
   (R)-3-hydroxy-cis-myristol-7-eoyl-CoA + Medium-chain length Polyhydroxyalkanoate growing. => CoA + C14:1-Medium-chain length Polyhydroxyalkanoate.  (cytosol)
   Genes: WP_009491520.1

21. DPHAPC141
   CoA + C14:1-Medium-chain length Polyhydroxyalkanoate. => (R)-3-hydroxy-cis-myristol-7-eoyl-CoA + Medium-chain length Polyhydroxyalkanoate growing.  (cytosol)

22. PHAPC60
   (R)-Hydroxyhexanoyl-CoA + Medium-chain length Polyhydroxyalkanoate growing. => CoA + C6:0-Medium-chain length Polyhydroxyalkanoate  (cytosol)
   Genes: WP_009491520.1

23. DPHAPC60
   CoA + C6:0-Medium-chain length Polyhydroxyalkanoate => (R)-Hydroxyhexanoyl-CoA + Medium-chain length Polyhydroxyalkanoate growing.  (cytosol)

24. 3R  3 Hydroxyacyl CoANADP oxidoreductase, EC 1.1.1.36
   3-Oxohexanoyl-CoA + H+ + NADPH <=> NADP+ + (R)-Hydroxyhexanoyl-CoA  (cytosol)
   Genes: WP_009764364.1

Genes: WP_009491520.1, WP_009764364.1